Organism: Candidatus Nitrosacidicoccus tergens. Proteins placed by automatic annotation (unreviewed entries).

Member: gamma-glutamyltransferase (EC 2.3.2.2); glutathione gamma-glutamate hydrolase (EC 3.4.19.13). Genes: ggt (NSCAC_1318, A0A7G1QAW7)
  an N-terminal (5-L-glutamyl)-[peptide] + an alpha-amino acid = 5-L-glutamyl amino acid + an N-terminal L-alpha-aminoacyl-[peptide] [RHEA:23904]
  glutathione + H2O = L-cysteinylglycine + L-glutamate [RHEA:28807]
  an S-substituted glutathione + H2O = an S-substituted L-cysteinylglycine + L-glutamate [RHEA:59468]

Pathway: glutathione metabolism (sulfur metabolism) in Candidatus Nitrosacidicoccus tergens.
